O-Antigen nucleotide sugar biosynthesis - Symbiobacterium thermophilum
KEGG pathway sth00541
Organism: Symbiobacterium thermophilum (Prokaryotes > Bacteria > Clostridia > Symbiobacterium)
The steps and any description are KEGG's general ones. This genome's genes are matched to them by orthology.
Class: Metabolism > Glycan biosynthesis and metabolism

dTDP-L-Rha biosynthesis, Glc-1P => dTDP-L-Rha (module M00793, partly present)
Step 1: D-Glucose 1-phosphate => dTDP-glucose. dTTP + D-Glucose 1-phosphate <=> Diphosphate + dTDP-glucose (R02328, EC 2.7.7.24). Catalysed by glucose-1-phosphate thymidylyltransferase: STH777.
Step 2: dTDP-glucose => dTDP-4-oxo-6-deoxy-D-glucose. dTDP-glucose <=> dTDP-4-oxo-6-deoxy-D-glucose + H2O (R06513, EC 4.2.1.46). Catalysed by dTDP-glucose 4,6-dehydratase: STH1369.
Step 3: dTDP-4-oxo-6-deoxy-D-glucose => dTDP-4-dehydro-beta-L-rhamnose. Reaction R06514. No gene is listed for this step.
Step 4: dTDP-4-dehydro-beta-L-rhamnose => dTDP-L-rhamnose. Reaction R02777. No gene is listed for this step.

GDP-D-Rha biosynthesis, GDP-Man => GDP-D-Rha (module M01018, partly present)
Step 1: GDP-mannose => GDP-4-dehydro-6-deoxy-D-mannose. Reaction R00888. No gene is listed for this step.
Step 2: GDP-4-dehydro-6-deoxy-D-mannose => GDP-6-deoxy-D-mannose. GDP-6-deoxy-D-mannose + NAD+ <=> GDP-4-dehydro-6-deoxy-D-mannose + NADH + H+ (R03397, EC 1.1.1.281). Catalysed by GDP-4-dehydro-6-deoxy-D-mannose reductase: STH1372. Alternatively: GDP-6-deoxy-D-mannose + NADP+ <=> GDP-4-dehydro-6-deoxy-D-mannose + NADPH + H+ (R03399, EC 1.1.1.281). Catalysed by GDP-4-dehydro-6-deoxy-D-mannose reductase: STH1372.

Further reactions
- UDP-glucose => UDP-glucuronate. UDP-glucose + H2O + 2 NAD+ <=> UDP-glucuronate + 2 NADH + 2 H+ (R00286, EC 1.1.1.22). Catalysed by UDPglucose 6-dehydrogenase: STH785.
- UDP-N-acetyl-alpha-D-glucosamine <=> UDP-N-acetyl-D-mannosamine (R00420, EC 5.1.3.14). Catalysed by UDP-N-acetylglucosamine 2-epimerase (non-hydrolysing): STH82.
- D-Mannose 1-phosphate <=> GDP-mannose. GTP + D-Mannose 1-phosphate <=> Diphosphate + GDP-mannose (R00885, EC 2.7.7.13). Catalysed by mannose-1-phosphate guanylyltransferase: STH1120.
- D-Glucose 1-phosphate <=> UDP-glucose. UTP + D-Glucose 1-phosphate <=> Diphosphate + UDP-glucose (R00289, EC 2.7.7.9). Catalysed by UTP--glucose-1-phosphate uridylyltransferase: STH2713.
- N-Acetyl-alpha-D-glucosamine 1-phosphate => UDP-N-acetyl-alpha-D-glucosamine. UTP + N-Acetyl-alpha-D-glucosamine 1-phosphate <=> Diphosphate + UDP-N-acetyl-alpha-D-glucosamine (R00416, EC 2.7.7.23). Catalysed by bifunctional UDP-N-acetylglucosamine pyrophosphorylase / glucosamine-1-phosphate N-acetyltransferase: STH3240.
